Organism: Rattus norvegicus (translated from human by orthology)

Regulation collected from pathway and interaction resources:
1. Myc (Myc proto-oncogene protein) inhibits [this gene product] [SPIKE; PMID 17093053]
2. A0A0G2JSI8 regulates transcription of [this gene product] [HTRIdb; PMID 20610535]
3. Foxp3 regulates transcription of [this gene product] [HTRIdb; PMID 20554955]

Target: Zfp827
Identifier: A0A8I6GCK4